Pathway: Glycolysis / Gluconeogenesis - Mycolicibacterium helvum
KEGG pathway mhev00010
Organism: Mycolicibacterium helvum (Prokaryotes > Bacteria > Actinomycetota > Mycolicibacterium)
Projected from a reference pathway through KEGG orthologs, so not all of it need apply to this organism.
Class: Metabolism > Carbohydrate metabolism

Glycolysis is the process of converting glucose into pyruvate and generating small amounts of ATP (energy) and NADH (reducing power). It is a central pathway that produces important precursor metabolites: six-carbon compounds of glucose-6P and fructose-6P and three-carbon compounds of glycerone-P, glyceraldehyde-3P, glycerate-3P, phosphoenolpyruvate, and pyruvate. Acetyl-CoA, another important precursor metabolite, is produced by oxidative decarboxylation of pyruvate. When the enzyme genes of this pathway are examined in completely sequenced genomes, the reaction steps of three-carbon compounds from glycerone-P to pyruvate form a conserved core module, which is found in almost all organisms and which sometimes contains operon structures in bacterial genomes. Gluconeogenesis is a synthesis pathway of glucose from noncarbohydrate precursors. It is essentially a reversal of glycolysis with minor variations of alternative paths.

[Glycolysis (Embden-Meyerhof pathway), glucose => pyruvate (module M00001, complete in this genome)]
1. alpha-D-Glucose => alpha-D-Glucose 6-phosphate. ATP + alpha-D-Glucose <=> ADP + alpha-D-Glucose 6-phosphate (R01786, EC 2.7.1.2). Catalysed by glucokinase: MHEL_12390. Alternatively: Polyphosphate + alpha-D-Glucose <=> Polyphosphate + alpha-D-Glucose 6-phosphate (R02189, EC 2.7.1.63). Catalysed by polyphosphate glucokinase: MHEL_45720.
2. alpha-D-Glucose 6-phosphate <=> D-Fructose 6-phosphate (R13199, EC 5.3.1.9). Catalysed by glucose-6-phosphate isomerase: pgi (MHEL_31910).
3. D-Fructose 6-phosphate => D-Fructose 1,6-bisphosphate. ATP + D-Fructose 6-phosphate <=> ADP + D-Fructose 1,6-bisphosphate (R00756, EC 2.7.1.11). Catalysed by 6-phosphofructokinase 2: MHEL_04590; ATP-dependent phosphofructokinase / diphosphate-dependent phosphofructokinase: pfkA (MHEL_42120).
4. D-Fructose 1,6-bisphosphate <=> Glycerone phosphate + D-Glyceraldehyde 3-phosphate (R01068, EC 4.1.2.13). Catalysed by fructose-bisphosphate aldolase, class I: MHEL_34700; fructose-bisphosphate aldolase, class II: fbaA (MHEL_16410), MHEL_49730; fructose-bisphosphate aldolase / 2-amino-3,7-dideoxy-D-threo-hept-6-ulosonate synthase: MHEL_37860.
5. Glycerone phosphate <=> D-Glyceraldehyde 3-phosphate. D-Glyceraldehyde 3-phosphate <=> Glycerone phosphate (R01015, EC 5.3.1.1). Catalysed by triosephosphate isomerase (TIM): tpiA (MHEL_48470).
6. D-Glyceraldehyde 3-phosphate <=> 3-Phospho-D-glyceroyl phosphate. D-Glyceraldehyde 3-phosphate + Orthophosphate + NAD+ <=> 3-Phospho-D-glyceroyl phosphate + NADH + H+ (R01061, EC 1.2.1.12). Catalysed by glyceraldehyde 3-phosphate dehydrogenase (phosphorylating): MHEL_40730, gapA (MHEL_48450).
7. 3-Phospho-D-glyceroyl phosphate <=> 3-Phospho-D-glycerate. ATP + 3-Phospho-D-glycerate <=> ADP + 3-Phospho-D-glyceroyl phosphate (R01512, EC 2.7.2.3). Catalysed by phosphoglycerate kinase: pgk (MHEL_48460).
8. 3-Phospho-D-glycerate <=> 2-Phospho-D-glycerate. 2-Phospho-D-glycerate <=> 3-Phospho-D-glycerate (R01518, EC 5.4.2.11). Catalysed by 2,3-bisphosphoglycerate-dependent phosphoglycerate mutase: gpmA (MHEL_14680).
9. 2-Phospho-D-glycerate <=> Phosphoenolpyruvate. 2-Phospho-D-glycerate <=> Phosphoenolpyruvate + H2O (R00658, EC 4.2.1.11). Catalysed by enolase 1/2/3: eno_1 (MHEL_33520), eno_2 (MHEL_40760).
10. Phosphoenolpyruvate => Pyruvate. ATP + Pyruvate <=> ADP + Phosphoenolpyruvate (R00200, EC 2.7.1.40). Catalysed by pyruvate kinase: pyk (MHEL_56230), MHEL_58270.

[Pyruvate oxidation, pyruvate => acetyl-CoA (module M00307, complete in this genome)]
1. Pyruvate + Thiamin diphosphate => 2-(alpha-Hydroxyethyl)thiamine diphosphate. Pyruvate + Thiamin diphosphate <=> 2-(alpha-Hydroxyethyl)thiamine diphosphate + CO2 (R00014, EC 1.2.4.1). Catalysed by pyruvate dehydrogenase E1 component: aceE (MHEL_60210).
2. 2-(alpha-Hydroxyethyl)thiamine diphosphate + Enzyme N6-(lipoyl)lysine <=> [Dihydrolipoyllysine-residue acetyltransferase] S-acetyldihydrolipoyllysine + Thiamin diphosphate (R03270, EC 1.2.4.1). Catalysed by pyruvate dehydrogenase E1 component: aceE.
3. [Dihydrolipoyllysine-residue acetyltransferase] S-acetyldihydrolipoyllysine <=> Acetyl-CoA + Enzyme N6-(dihydrolipoyl)lysine. Acetyl-CoA + Enzyme N6-(dihydrolipoyl)lysine <=> CoA + [Dihydrolipoyllysine-residue acetyltransferase] S-acetyldihydrolipoyllysine (R02569, EC 2.3.1.12). Catalysed by pyruvate dehydrogenase E2 component (dihydrolipoyllysine-residue acetyltransferase): MHEL_37550, sucB (MHEL_59000).
Alternative to steps 1-3: Pyruvate => Acetyl-CoA. Pyruvate + CoA + NAD+ <=> Acetyl-CoA + CO2 + NADH + H+ (R00209, EC 1.2.1.104). Catalysed by pyruvate dehydrogenase E1 component: aceE; dihydrolipoyl dehydrogenase: lpdA (MHEL_15020), pdhD (MHEL_32050); pyruvate dehydrogenase E2 component (dihydrolipoyllysine-residue acetyltransferase): MHEL_37550, sucB. Alternatively: 2 Reduced ferredoxin + Acetyl-CoA + CO2 + 2 H+ <=> 2 Oxidized ferredoxin + Pyruvate + CoA (R01196, EC 1.2.7.1, 1.2.7.11). Catalysed by 2-oxoglutarate/2-oxoacid ferredoxin oxidoreductase subunit alpha: MHEL_02180; 2-oxoglutarate/2-oxoacid ferredoxin oxidoreductase subunit beta: orB (MHEL_02170); pyruvate-ferredoxin/flavodoxin oxidoreductase: nifJ-1 (MHEL_40660). Alternatively: Pyruvate + CoA + Oxidized flavodoxin <=> Acetyl-CoA + CO2 + Reduced flavodoxin (R10866, EC 1.2.8.1). Catalysed by pyruvate-ferredoxin/flavodoxin oxidoreductase: nifJ-1.
4. Enzyme N6-(dihydrolipoyl)lysine <=> Enzyme N6-(lipoyl)lysine. Enzyme N6-(dihydrolipoyl)lysine + NAD+ <=> Enzyme N6-(lipoyl)lysine + NADH + H+ (R07618, EC 1.8.1.4). Catalysed by dihydrolipoyl dehydrogenase: lpdA, pdhD.

[Further reactions]
D-Fructose 1,6-bisphosphate => D-Fructose 6-phosphate. D-Fructose 1,6-bisphosphate + H2O <=> D-Fructose 6-phosphate + Orthophosphate (R00762, EC 3.1.3.11). Catalysed by fructose-1,6-bisphosphatase II: glpX (MHEL_10170); fructose-bisphosphatase: MHEL_36900.
beta-D-Glucose => beta-D-Glucose 6-phosphate. ATP + beta-D-Glucose <=> ADP + beta-D-Glucose 6-phosphate (R01600, EC 2.7.1.2). Catalysed by glucokinase: MHEL_12390.
alpha-D-Glucose 6-phosphate <=> beta-D-Glucose 6-phosphate (R02739, EC 5.3.1.9). Catalysed by glucose-6-phosphate isomerase: pgi.
alpha-D-Glucose 6-phosphate <=> beta-D-Fructose 6-phosphate (R02740, EC 5.3.1.9). Catalysed by glucose-6-phosphate isomerase: pgi.
D-Fructose 6-phosphate <=> D-Fructose 1,6-bisphosphate. Diphosphate + D-Fructose 6-phosphate <=> Orthophosphate + D-Fructose 1,6-bisphosphate (R00764, EC 2.7.1.90). Catalysed by ATP-dependent phosphofructokinase / diphosphate-dependent phosphofructokinase: pfkA.
Pyruvate <=> Phosphoenolpyruvate. ATP + Pyruvate + H2O <=> AMP + Phosphoenolpyruvate + Orthophosphate (R00199, EC 2.7.9.2). Catalysed by pyruvate, water dikinase: MHEL_04540.
Pyruvate <=> Phosphoenolpyruvate. ATP + Pyruvate + Orthophosphate <=> AMP + Phosphoenolpyruvate + Diphosphate (R00206, EC 2.7.9.1). Catalysed by pyruvate, orthophosphate dikinase: MHEL_09330.
Ethanol <=> Acetaldehyde. Ethanol + NADP+ <=> Acetaldehyde + NADPH + H+ (R00746, EC 1.1.1.2). Catalysed by alcohol dehydrogenase (NADP+): adhC2 (MHEL_41770).
Ethanol <=> Acetaldehyde. Ethanol + NAD+ <=> Acetaldehyde + NADH + H+ (R00754, EC 1.1.1.1). Catalysed by S-(hydroxymethyl)glutathione dehydrogenase / alcohol dehydrogenase: MHEL_28820, MHEL_37500; alcohol dehydrogenase, propanol-preferring: MHEL_34030, MHEL_52630, adhA (MHEL_53140).

[Compounds on the reference map, across all species]
Pyruvate; Acetyl-CoA; D-Glucose; Acetate; Oxaloacetate; Thiamin diphosphate; Phosphoenolpyruvate; Acetaldehyde; D-Fructose 6-phosphate; D-Glucose 1-phosphate; Glycerone phosphate; D-Glyceraldehyde 3-phosphate; (S)-Lactate; 3-Phospho-D-glycerate; beta-D-Glucose; 3-Phospho-D-glyceroyl phosphate; alpha-D-Glucose; D-Fructose 1,6-bisphosphate; Ethanol; 2-Phospho-D-glycerate; alpha-D-Glucose 6-phosphate; 2,3-Bisphospho-D-glycerate; beta-D-Glucose 6-phosphate; Salicin; 2-(alpha-Hydroxyethyl)thiamine diphosphate; Arbutin; Arbutin 6-phosphate; Salicin 6-phosphate; Enzyme N6-(lipoyl)lysine; Enzyme N6-(dihydrolipoyl)lysine; [Dihydrolipoyllysine-residue acetyltransferase] S-acetyldihydrolipoyllysine

[Modules complete in this genome]
Glycolysis, core module involving three-carbon compounds (M00002)
Gluconeogenesis, oxaloacetate => fructose-6P (M00003)
Glycolysis (Embden-Meyerhof pathway), glucose => pyruvate (M00001)
Pyruvate oxidation, pyruvate => acetyl-CoA (M00307)

[Related pathways]
Citrate cycle (TCA cycle); Pentose phosphate pathway; Starch and sucrose metabolism; Pyruvate metabolism; Propanoate metabolism; Carbon fixation by Calvin cycle
